# Protein modification > glycosylation > N-linked glycosylation > dolichol-phosphate-linked oligosaccharide precursor assembly > alpha-1,2-mannosyltransferase (ALG11)

Organism: Petunia axillaris
Source: MapMan bin assignment (PLAZA 5.0)

Genes assigned to this bin (1):
- Peaxi162Scf00284g00722

Identifier: 18.1.1.4.5
Parent bin: Protein modification > glycosylation > N-linked glycosylation > dolichol-phosphate-linked oligosaccharide precursor assembly
